Organism: Piprites chloris. Proteins placed by automatic annotation (unreviewed entries).

Member: aminocarboxymuconate-semialdehyde decarboxylase (EC 4.1.1.45). Genes: Acmsd (PIPCHL_R12759, A0A7L0II16)
  (2Z,4Z)-2-amino-3-carboxymuconate 6-semialdehyde + H(+) = 2-aminomuconate 6-semialdehyde + CO2 [RHEA:16557]

Pathway: quinolate metabolism (secondary metabolite metabolism) in Piprites chloris.
